Peptidyl-diphthamide biosynthesis in Venturia inaequalis

Class: Protein modification. Proteins placed by automatic annotation (unreviewed entries).

Member: 2-(3-amino-3-carboxypropyl)histidine synthase (EC 2.5.1.108). Genes: EG327_010526 (A0A8H3ZAP6)
  L-histidyl-[translation elongation factor 2] + S-adenosyl-L-methionine = 2-[(3S)-amino-3-carboxypropyl]-L-histidyl-[translation elongation factor 2] + S-methyl-5'-thioadenosine + H(+) [RHEA:36783]
Member: diphthine methyl ester synthase (EC 2.1.1.314). Genes: EG327_003392 (A0A8H3VIM8)
  2-[(3S)-amino-3-carboxypropyl]-L-histidyl-[translation elongation factor 2] + 4 S-adenosyl-L-methionine = diphthine methyl ester-[translation elongation factor 2] + 4 S-adenosyl-L-homocysteine + 3 H(+) [RHEA:42652]
Other members. Genes: EG327_009855 (A0A8H3U5U6), EG327_005282 (A0A8H3Z3J6)
